# Monobactam biosynthesis - Burkholderia cenocepacia H111
KEGG pathway bceo00261
Organism: Burkholderia cenocepacia H111 (Prokaryotes > Bacteria > Betaproteobacteria > Burkholderia)
The steps and any description are KEGG's general ones. This genome's genes are matched to them by orthology.
Class: Metabolism > Biosynthesis of other secondary metabolites

## Reactions
  L-4-Hydroxyphenylglycine + L-Arginine + L-Serine => Nocardicin G. 5 ATP + 3 L-4-Hydroxyphenylglycine + L-Arginine + L-Serine + H2O <=> 5 AMP + 5 Diphosphate + Nocardicin G + L-4-Hydroxyphenylglycyl-L-arginine (R10880). Catalysed by MbtH protein: orbH (I35_1600).
  L-Aspartate => 4-Phospho-L-aspartate. ATP + L-Aspartate <=> ADP + 4-Phospho-L-aspartate (R00480, EC 2.7.2.4). Catalysed by aspartate kinase: ask (I35_2074).
  Sulfate => Adenylyl sulfate. ATP + Sulfate <=> Diphosphate + Adenylyl sulfate (R00529, EC 2.7.7.4). Catalysed by bifunctional enzyme CysN/CysC: cysNC (I35_2189); sulfate adenylyltransferase subunit 1: cysN (I35_2541); sulfate adenylyltransferase subunit 2: cysD1 (I35_2542), cysD (I35_2188).
  Pyruvate + L-Aspartate 4-semialdehyde => (2S,4S)-4-Hydroxy-2,3,4,5-tetrahydrodipicolinate. L-Aspartate 4-semialdehyde + Pyruvate <=> (2S,4S)-4-Hydroxy-2,3,4,5-tetrahydrodipicolinate + H2O (R10147, EC 4.3.3.7). Catalysed by 4-hydroxy-tetrahydrodipicolinate synthase: I35_7820, I35_3020, I35_6649, I35_7099, dapA (I35_2095).
  (2S,4S)-4-Hydroxy-2,3,4,5-tetrahydrodipicolinate => 2,3,4,5-Tetrahydrodipicolinate. 2,3,4,5-Tetrahydrodipicolinate + NAD+ + H2O <=> (2S,4S)-4-Hydroxy-2,3,4,5-tetrahydrodipicolinate + NADH + H+ (R04198, EC 1.17.1.8). Catalysed by 4-hydroxy-tetrahydrodipicolinate reductase: dapB (I35_0499), I35_5832.
  (2S,4S)-4-Hydroxy-2,3,4,5-tetrahydrodipicolinate => 2,3,4,5-Tetrahydrodipicolinate. 2,3,4,5-Tetrahydrodipicolinate + NADP+ + H2O <=> (2S,4S)-4-Hydroxy-2,3,4,5-tetrahydrodipicolinate + NADPH + H+ (R04199, EC 1.17.1.8). Catalysed by 4-hydroxy-tetrahydrodipicolinate reductase: dapB, I35_5832.

## Other genes on the map
  asd (I35_4908): Aspartate-semialdehyde dehydrogenase [K00133; EC 1.2.1.11]
